Fluorobenzoate degradation - Brevundimonas bullata
KEGG pathway bbul00364
Organism: Brevundimonas bullata (Prokaryotes > Bacteria > Alphaproteobacteria > Brevundimonas)
Genes are placed on KEGG's reference pathway by orthology. The organism may not use every step.
Class: Metabolism > Xenobiotics biodegradation and metabolism

Reactions:
5-Fluoromuconolactone => 2-Maleylacetate. 5-Fluoromuconolactone + H2O <=> 2-Maleylacetate + Hydrofluoric acid (R08120, EC 3.1.1.45). Catalysed by carboxymethylenebutenolidase: U0030_16355.
4-Fluoromuconolactone => 2-Maleylacetate. 4-Fluoromuconolactone + H2O <=> 2-Maleylacetate + Hydrofluoric acid (R08121, EC 3.1.1.45). Catalysed by carboxymethylenebutenolidase: U0030_16355.
